Lipoprotein biosynthesis (N-acyl transfer) in Christiangramia sabulilitoris

Class: Protein modification. Proteins placed by automatic annotation (unreviewed entries).

Member: apolipoprotein N-acyltransferase (EC 2.3.1.269). Genes: lnt (FGM01_10285, A0A550HYW9)
  N-terminal S-1,2-diacyl-sn-glyceryl-L-cysteinyl-[lipoprotein] + a glycerophospholipid = N-acyl-S-1,2-diacyl-sn-glyceryl-L-cysteinyl-[lipoprotein] + a 2-acyl-sn-glycero-3-phospholipid + H(+) [RHEA:48228]
